Pentose and glucuronate interconversions in Halococcus morrhuae DSM1307
Subsystem of AGORA2 Halococcus morrhuae DSM1307, a genome-scale metabolic model of Halococcus morrhuae DSM1307, version 2.01. It holds 5 reactions and 7 genes.
Reactions are grouped by the subsystem they have in other AGORA2 strains.

reaction | equation | compartment | EC | gene rule | PMID
ABTOXy: L-arabinitol:NADP oxidoreductase | L-arabinitol + NADP+ <=> L-arabinose + H+ + NADPH | cytoplasm | 1.1.1.21 | g.224181.CDS.2603 | -
DDGLK: 2-dehydro-3-deoxygluconokinase | 2-Dehydro-3-deoxy-D-gluconate + ATP => 2-Dehydro-3-deoxy-D-gluconate 6-phosphate + ADP + H+ | cytoplasm | 2.7.1.178, 2.7.1.45 | g.224181.CDS.1115 or g.224181.CDS.1196 or g.224181.CDS.695 | -
DRIBI: D ribose aldose ketose isomerase | D-ribose <=> D-ribulose | cytoplasm | - | g.224181.CDS.3008 | -
UDPGDr: UDPglucoseNAD+ oxidoreductase | H2O + 2 NAD+ + UDPglucose <=> 3 H+ + 2 NADH + UDP-D-glucuronate | cytoplasm | 1.1.1.22 | g.224181.CDS.2369 | -
XYLI1: xylose isomerase | aldehydo-D-xylose <=> D-xylulose | cytoplasm | 5.3.1.5 | g.224181.CDS.869 | -